Mycolic acid biosynthesis - Deinococcus grandis
KEGG pathway dga00074
Organism: Deinococcus grandis (Prokaryotes > Bacteria > Deinococcota > Deinococcus)
Genes are placed on KEGG's reference pathway by orthology. The organism may not use every step.
Class: Metabolism > Lipid metabolism

Mycolic acids are alpha-alkyl, beta-hydroxy long-chain fatty acids, which are essential components of the cell walls of mycobacteria and related bacteria such as Nocardia and Rhodococcus. The structures of mycolic acids are composed of a meromycolic chain and an alpha-branch. Functional groups and carbon chain lengths vary depending on the genus, species and strain levels of bacteria. Corynebacteria also synthesize mycolic acids, called corynomycolic acids, which are shorter and less modified than mycobacterial mycolic acids. In mycobacteria, the biosynthetic pathway starts with de novo synthesis and elongation of fatty acids by FAS I and FAS II, respectively. FAS II products undergo further elongation, desaturation and modification to produce meromycolic acids, while carboxylation of very-long-chain acyl-CoA further elongated by FAS I yields carboxyacyl-CoA (alpha-branch). Mycolic beta-ketoester formed by condensation of the activated meromycolic chain and the carboxylated acyl chain, upon reduction, leads to the mature mycolate, TMM (trehalose monomycolate). Mycolyltransferase (Ag85) then catalyzes the transfer of a mycolate from TMM to the cell wall arabinogalactan and to other TMMs to form mAGP and TDM (trehalose dimycolate), respectively.

Reactions:
* Malonyl-CoA + Acyl-carrier protein => Malonyl-[acyl-carrier protein]. Malonyl-CoA + Acyl-carrier protein <=> CoA + Malonyl-[acyl-carrier protein] (R01626, EC 2.3.1.39). Catalysed by [acyl-carrier-protein] S-malonyltransferase: DEGR_24050.
* Apo-[acyl-carrier protein] => Acyl-carrier protein. CoA + Apo-[acyl-carrier protein] <=> Adenosine 3',5'-bisphosphate + Acyl-carrier protein (R01625, EC 2.7.8.7). Catalysed by holo-[acyl-carrier protein] synthase: acpS (DEGR_30570).

Other genes on the map:
* acpP (DEGR_24070): acyl carrier protein [K02078]
* DEGR_28110: hypothetical protein [K03921; EC 1.14.19.2, 1.14.19.11, 1.14.19.26]
